EMBL GEMs Pedobacter nyackensis DSM 19625: Citric Acid Cycle
Organism: Pedobacter nyackensis DSM 19625
10 reactions and 12 genes.
The model file names no subsystems; reactions are grouped by the subsystem or pathway that their identifiers have in BiGG, VMH, KEGG or MetaCyc, so a group may be only a fragment of its pathway.

1. Oxoglutarate dehydrogenase (dihydrolipoamide S-succinyltransferase), EC 2.3.1.61
   CoA + S Succinyldihydrolipoamide => Succinyl-CoA + Dihydrolipoamide  (cytosol)
   Genes: WP_084288991.1

2. Succinyl-CoA synthetase (ADP-forming), EC 6.2.1.5
   ATP + CoA + Succinate <=> ADP + Phosphate + Succinyl-CoA  (cytosol)
   Genes: WP_084289128.1 and WP_084291613.1

3. Fumarase, EC 4.2.1.2
   Fumarate + H2O <=> L-Malate  (cytosol)
   Genes: WP_084288443.1

4. Malate dehydrogenase, EC 1.1.1.37
   L-Malate + NAD+ <=> H+ + NADH + Oxaloacetate  (cytosol)
   Genes: WP_084289425.1 or WP_084290917.1

5. Citrate synthase, EC 2.3.3.3
   Acetyl-CoA + H2O + Oxaloacetate => Citrate + CoA + H+  (cytosol)
   Genes: WP_084289836.1

6. Aconitase, EC 4.2.1.3
   Citrate <=> Isocitrate  (cytosol)
   Genes: WP_084287487.1

7. Isocitrate dehydrogenase (NADP), EC 1.1.1.42
   Isocitrate + NADP+ <=> 2-Oxoglutarate + CO2 + NADPH  (cytosol)
   Genes: WP_084291570.1

8. 2-Oxogluterate dehydrogenase, EC 2.3.1.61
   2-Oxoglutarate + CoA + NAD+ => CO2 + NADH + Succinyl-CoA  (cytosol)
   Genes: WP_084288990.1 and WP_084288991.1 and WP_084288994.1

9. Malate dehydrogenase (ubiquinone 8 as acceptor)
   L-Malate + Ubiquinone-8 => Oxaloacetate + Ubiquinol-8  (cytosol)
   Genes: WP_084291281.1

10. Malate dehydrogenase (menaquinone 8 as acceptor)
   L-Malate + Menaquinone 8 => Menaquinol 8 + Oxaloacetate  (cytosol)
   Genes: WP_084291281.1

Genes: WP_084287487.1, WP_084288991.1, WP_084288990.1, WP_084288994.1, WP_084289836.1, WP_084288443.1, WP_084291570.1, WP_084289425.1, WP_084290917.1, WP_084291281.1, WP_084289128.1, WP_084291613.1